Organism: Phnomibacter ginsenosidimutans. Proteins placed by automatic annotation (unreviewed entries).

Other members. Genes: GLV81_02005 (A0A6I6GAD5)

Pathway: dimethylallyl diphosphate biosynthesis (isoprenoid biosynthesis) in Phnomibacter ginsenosidimutans.
